EIF5A hypusination in Amazona aestiva

Class: Protein modification. Proteins placed by automatic annotation (unreviewed entries).

Member: deoxyhypusine monooxygenase (EC 1.14.99.29). Genes: DOHH (AAES_72829, A0A0Q3PMF6)
  [eIF5A protein]-deoxyhypusine + AH2 + O2 = [eIF5A protein]-hypusine + A + H2O [RHEA:14101]
